AGORA2 Cardiobacterium valvarum F0432: Urea cycle
Organism: Cardiobacterium valvarum F0432
3 reactions and 2 genes.

1. L-Glutamate 5-Semialdehyde Dehydratase (Spontaneous) (G5SADs)
   L-Glutamate 5-semialdehyde => 1-Pyrroline-5-carboxylate + H2O + H+  (cytosol)

2. ornithine carbamoyltransferase (OCBT), EC 2.1.3.3
   Carbamoyl phosphate + Ornithine <=> L-citrulline + H+ + phosphate  (cytosol)
   Genes: HMPREF9080_RS04695

3. Spermidine Synthase (SPMS), EC 2.5.1.16
   S-Adenosylmethioninamine + Putrescine => 5-Methylthioadenosine + H+ + Spermidine  (cytosol)
   Genes: HMPREF9080_RS06485